beta-Alanine metabolism - Paramagnetospirillum magneticum
KEGG pathway mag00410
Organism: Paramagnetospirillum magneticum (Prokaryotes > Bacteria > Alphaproteobacteria > Paramagnetospirillum)
Derived from the reference map by orthology, which does not show that the pathway is active here.
Class: Metabolism > Metabolism of other amino acids

[Reactions]
Propanoyl-CoA <=> Propenoyl-CoA. Electron-transferring flavoprotein + Propanoyl-CoA <=> Reduced electron-transferring flavoprotein + Propenoyl-CoA (R04432, EC 1.3.8.1). Catalysed by butyryl-CoA dehydrogenase: amb3599.
Propenoyl-CoA <=> 3-Hydroxypropionyl-CoA. 3-Hydroxypropionyl-CoA <=> Propenoyl-CoA + H2O (R03045, EC 4.2.1.17). Catalysed by enoyl-CoA hydratase: amb0634, amb2597.
beta-Alanine => Pantothenate. ATP + (R)-Pantoate + beta-Alanine <=> AMP + Diphosphate + Pantothenate (R02473, EC 6.3.2.1). Catalysed by pantoate--beta-alanine ligase: amb4371.
L-Aspartate => beta-Alanine. L-Aspartate <=> beta-Alanine + CO2 (R00489, EC 4.1.1.11). Catalysed by aspartate 1-decarboxylase: amb4022.
Malonyl-CoA => Acetyl-CoA. Malonyl-CoA <=> Acetyl-CoA + CO2 (R00233, EC 4.1.1.9). Catalysed by malonyl-CoA decarboxylase: amb2797.
3-Aminopropanal => beta-Alanine. 3-Aminopropanal + NAD+ + H2O <=> beta-Alanine + NADH + H+ (R00904, EC 1.2.1.3). Catalysed by aldehyde dehydrogenase (NAD+): amb2593, amb3595.
4-Aminobutyraldehyde => 4-Aminobutanoate. 4-Aminobutyraldehyde + NAD+ + H2O <=> 4-Aminobutanoate + NADH + H+ (R02549, EC 1.2.1.3). Catalysed by aldehyde dehydrogenase (NAD+): amb2593, amb3595.
